Metabolic network rhea_THEKO of Thermococcus kodakarensis (strain ATCC BAA-918 / JCM 12380 / KOD1) (Pyrococcus kodakaraensis (strain KOD1)): one group of reactions.

- phosphoglycerate mutase (2,3-diphosphoglycerate-independent): (2R)-2-phosphoglycerate <=> (2R)-3-phosphoglycerate [generic compartment 1]. Genes: TK_RS04270
- phosphoglucomutase (alpha-D-glucose-1,6-bisphosphate-dependent): alpha-D-glucose 6-phosphate <=> alpha-D-glucose 1-phosphate [generic compartment 1]. Genes: glmM
- phosphopentomutase: 2-deoxy-alpha-D-ribose 1-phosphate <=> 2-deoxy-D-ribose 5-phosphate [generic compartment 1]. Genes: glmM
- tRNA pseudouridine(38-40) synthase: uridine(38/39/40) in tRNA <=> pseudouridine(38/39/40) in tRNA [generic compartment 1]. Genes: truA
- tRNA pseudouridine(55) synthase: uridine(55) in tRNA <=> pseudouridine(55) in tRNA [generic compartment 1]. Genes: TK_RS07535
- tRNA pseudouridine(13) synthase: uridine(13) in tRNA <=> pseudouridine(13) in tRNA [generic compartment 1]. Genes: truD
- phosphopentomutase: alpha-D-ribose 1-phosphate + 2 H(+) <=> alpha-D-ribofuranose 5-phosphate [generic compartment 1]. Genes: glmM
- phosphomannomutase: alpha-D-mannose 1-phosphate <=> alpha-D-mannose 6-phosphate [generic compartment 1]. Genes: glmM
- phosphoglucosamine mutase: alpha-D-glucosamine 6-phosphate <=> alpha-D-glucosamine 1-phosphate [generic compartment 1]. Genes: glmM

Group: Isomerases: intramolecular transferases (EC 5.4)
